MapMan bin: Coenzyme metabolism > lipoic acid biosynthesis > lipoyltransferase
Species: Aquilegia oxysepala
Database: MapMan bin assignment (PLAZA 5.0)
Identifier: 7.15.2
Parent bin: Coenzyme metabolism > lipoic acid biosynthesis

Genes assigned to this bin (1):
- Aqoxy6G00960
